Molybdopterin biosynthesis in Penaeus vannamei

Class: Cofactor biosynthesis. Proteins placed by automatic annotation (unreviewed entries).

Member: molybdopterin synthase (EC 2.8.1.12). Genes: C7M84_019381 (A0A3R7MIS5)
  2 [molybdopterin-synthase sulfur-carrier protein]-C-terminal-Gly-aminoethanethioate + cyclic pyranopterin phosphate + H2O = molybdopterin + 2 [molybdopterin-synthase sulfur-carrier protein]-C-terminal Gly-Gly + 2 H(+) [RHEA:26333]
Member: molybdopterin molybdotransferase (EC 2.10.1.1); molybdopterin adenylyltransferase (EC 2.7.7.75). Genes: C7M84_002958 (A0A3R7SWB1)
  adenylyl-molybdopterin + molybdate = Mo-molybdopterin + AMP + H(+) [RHEA:35047]
  molybdopterin + ATP + H(+) = adenylyl-molybdopterin + diphosphate [RHEA:31331]
